# beta-Alanine metabolism - Xanthobacter dioxanivorans
KEGG pathway xdi00410
Organism: Xanthobacter dioxanivorans (Prokaryotes > Bacteria > Alphaproteobacteria > Xanthobacter)
Derived from the reference map by orthology, which does not show that the pathway is active here.
Class: Metabolism > Metabolism of other amino acids

## Reactions
- Propanoyl-CoA <=> Propenoyl-CoA. Electron-transferring flavoprotein + Propanoyl-CoA <=> Reduced electron-transferring flavoprotein + Propenoyl-CoA (R04432, EC 1.3.8.1). Catalysed by butyryl-CoA dehydrogenase: EZH22_18195.
- Propenoyl-CoA <=> 3-Hydroxypropionyl-CoA. 3-Hydroxypropionyl-CoA <=> Propenoyl-CoA + H2O (R03045, EC 4.2.1.17). Catalysed by enoyl-CoA hydratase: EZH22_10815; 3-hydroxyacyl-CoA dehydrogenase / enoyl-CoA hydratase / 3-hydroxybutyryl-CoA epimerase: EZH22_12390.
- 3-Oxopropanoate => Acetyl-CoA. 3-Oxopropanoate + CoA + NAD+ <=> Acetyl-CoA + CO2 + NADH + H+ (R00705, EC 1.2.1.18, 1.2.1.27). Catalysed by malonate-semialdehyde dehydrogenase (acetylating) / methylmalonate-semialdehyde dehydrogenase: EZH22_05805, EZH22_06390, EZH22_24015.
- 3-Oxopropanoate => Acetyl-CoA. 3-Oxopropanoate + CoA + NADP+ <=> Acetyl-CoA + CO2 + NADPH + H+ (R00706, EC 1.2.1.18). Catalysed by malonate-semialdehyde dehydrogenase (acetylating) / methylmalonate-semialdehyde dehydrogenase: EZH22_05805, EZH22_06390, EZH22_24015.
- 3-Oxopropanoate <=> beta-Alanine. L-Alanine + 3-Oxopropanoate <=> Pyruvate + beta-Alanine (R00907, EC 2.6.1.18). Catalysed by beta-alanine--pyruvate transaminase: EZH22_05420, EZH22_05855.
- beta-Alanine <=> 3-Oxopropanoate. beta-Alanine + 2-Oxoglutarate <=> 3-Oxopropanoate + L-Glutamate (R00908, EC 2.6.1.19). Catalysed by 4-aminobutyrate aminotransferase / (S)-3-amino-2-methylpropionate transaminase / 5-aminovalerate transaminase: EZH22_24155.
- beta-Alanine => Pantothenate. ATP + (R)-Pantoate + beta-Alanine <=> AMP + Diphosphate + Pantothenate (R02473, EC 6.3.2.1). Catalysed by pantoate--beta-alanine ligase: EZH22_19845.
- L-Aspartate => beta-Alanine. L-Aspartate <=> beta-Alanine + CO2 (R00489, EC 4.1.1.11, 4.1.1.15). Catalysed by aspartate 1-decarboxylase: EZH22_03335, EZH22_29250; glutamate decarboxylase: EZH22_08980.
- Malonyl-CoA => Acetyl-CoA. Malonyl-CoA <=> Acetyl-CoA + CO2 (R00233, EC 4.1.1.9). Catalysed by malonyl-CoA decarboxylase: EZH22_13850.
- 5,6-Dihydrouracil <=> 3-Ureidopropionate. 5,6-Dihydrouracil + H2O <=> 3-Ureidopropionate (R02269, EC 3.5.2.2). Catalysed by dihydropyrimidinase: hydA (EZH22_21745).
- 3-Aminopropanal => beta-Alanine. 3-Aminopropanal + NAD+ + H2O <=> beta-Alanine + NADH + H+ (R00904, EC 1.2.1.3). Catalysed by aldehyde dehydrogenase (NAD+): EZH22_02395, EZH22_05690, EZH22_12880, EZH22_29650.
- 4-Aminobutyraldehyde => 4-Aminobutanoate. 4-Aminobutyraldehyde + NAD+ + H2O <=> 4-Aminobutanoate + NADH + H+ (R02549, EC 1.2.1.3). Catalysed by aldehyde dehydrogenase (NAD+): EZH22_02395, EZH22_05690, EZH22_12880, EZH22_29650.
